DUMP biosynthesis in Micromonospora lupini str. Lupac 08

Class: Pyrimidine metabolism. Proteins placed by automatic annotation (unreviewed entries).

Sub-pathway: dUMP from dCTP
Step 1 of 1: dCTP deaminase (dUMP-forming) (EC 3.5.4.30). Genes: dcd (MILUP08_40083, I0LEF5)
  dCTP + 2 H2O = dUMP + NH4(+) + diphosphate [RHEA:19205]

Sub-pathway: dUMP from dCTP (dUTP route)
Step 2 of 2: dUTP diphosphatase (EC 3.6.1.23). Genes: dut (MILUP08_41693, I0KYX9)
  dUTP + H2O = dUMP + diphosphate + H(+) [RHEA:10248]
